Organism: Lupinus albus
Source: MapMan bin assignment (PLAZA 5.0)

Genes assigned to this bin (1):
- Lalb_Chr01g0007221

MapMan bin: Protein translocation > chloroplast > inner envelope TIC translocation system > AAA-ATPase motor complex > FtsH12-FtsHi subcomplex > component FtsH12
Identifier: 23.1.3.4.1.1
Parent bin: Protein translocation > chloroplast > inner envelope TIC translocation system > AAA-ATPase motor complex > FtsH12-FtsHi subcomplex
